Prostaglandin biosynthesis in Anopheles minimus

Class: Lipid metabolism. Proteins placed by automatic annotation (unreviewed entries).

Other members. Genes: AMIN011474 (A0A182WM45)
